Organism: Helicobacter canadensis MIT 98-5491. Proteins placed by automatic annotation (unreviewed entries).

Member. Genes: hypF (HCAN_0603, C5ZZ62)
  C-terminal L-cysteinyl-[HypE protein] + carbamoyl phosphate + ATP + H2O = C-terminal S-carboxamide-L-cysteinyl-[HypE protein] + AMP + phosphate + diphosphate + H(+) [RHEA:55636]

Pathway: [NiFe] hydrogenase maturation (protein modification) in Helicobacter canadensis MIT 98-5491.
